# Aminoacyl-tRNA biosynthesis - Cellvibrio japonicus
KEGG pathway cja00970
Organism: Cellvibrio japonicus (Prokaryotes > Bacteria > other Gammaproteobacteria > Cellvibrio)
Derived from the reference map by orthology, which does not show that the pathway is active here.
Class: Genetic Information Processing > Translation

Reactions:
  L-Asparaginyl-tRNA(Asn) => L-Aspartyl-tRNA(Asn). L-Asparaginyl-tRNA(Asn) + L-Glutamate + Orthophosphate + ADP <=> L-Aspartyl-tRNA(Asn) + L-Glutamine + ATP + H2O (R04212, EC 6.3.5.6). Catalysed by aspartyl-tRNA(Asn)/glutamyl-tRNA(Gln) amidotransferase subunit A: gatA (CJA_2819); aspartyl-tRNA(Asn)/glutamyl-tRNA(Gln) amidotransferase subunit B: gatB (CJA_2820); aspartyl-tRNA(Asn)/glutamyl-tRNA(Gln) amidotransferase subunit C: gatC (CJA_2818).
  Glutaminyl-tRNA => L-Glutamyl-tRNA(Gln). Glutaminyl-tRNA + L-Glutamate + Orthophosphate + ADP <=> L-Glutamyl-tRNA(Gln) + L-Glutamine + ATP + H2O (R03905, EC 6.3.5.7). Catalysed by aspartyl-tRNA(Asn)/glutamyl-tRNA(Gln) amidotransferase subunit A: gatA; aspartyl-tRNA(Asn)/glutamyl-tRNA(Gln) amidotransferase subunit B: gatB; aspartyl-tRNA(Asn)/glutamyl-tRNA(Gln) amidotransferase subunit C: gatC.
  L-Glutamate => L-Glutamyl-tRNA(Glu). tRNA(Glu) + L-Glutamate + ATP <=> L-Glutamyl-tRNA(Glu) + Diphosphate + AMP (R05578, EC 6.1.1.17). Catalysed by glutamyl-tRNA synthetase: gltX (CJA_1379).

Other genes on the map:
  CJA_3862: tRNA-Ala [K14218]
  CJA_3884: tRNA-Ala [K14218]
  CJA_3890: tRNA-Ala [K14218]
  CJA_3903: tRNA-Ala [K14218]
  CJA_3918: tRNA-Arg [K14219]
  CJA_3933: tRNA-Arg [K14219]
  CJA_3935: tRNA-Arg [K14219]
  CJA_4146: tRNA-Arg [K14219]
  CJA_3937: tRNA-Asn [K14220]
  CJA_3932: tRNA-Asp [K14221]
  CJA_3944: tRNA-Asp [K14221]
  CJA_3923: tRNA-Cys [K14222]
  CJA_3857: tRNA-Gln [K14223]
  CJA_3913: tRNA-Glu [K14224]
  CJA_3915: tRNA-Glu [K14224]
  CJA_3867: tRNA-Gly [K14225]
  CJA_3914: tRNA-Gly [K14225]
  CJA_3916: tRNA-Gly [K14225]
  CJA_3936: tRNA-His [K14226]
  CJA_3861: tRNA-Ile [K14227]
  CJA_3883: tRNA-Ile [K14227]
  CJA_3889: tRNA-Ile [K14227]
  CJA_3912: tRNA-Leu [K14228]
  CJA_3924: tRNA-Leu [K14228]
  CJA_3938: tRNA-Leu [K14228]
  CJA_4119: tRNA-Leu [K14228]
  CJA_4133: tRNA-Leu [K14228]
  CJA_4122: tRNA-Lys [K14229]
  CJA_4123: tRNA-Lys [K14229]
  CJA_3844: tRNA-Met [K14230]
  CJA_3854: tRNA-Met [K14230]
  CJA_3872: tRNA-Met [K14230]
  CJA_3849: tRNA-Phe [K14231]
  CJA_3894: tRNA-Pro [K14232]
  CJA_3934: tRNA-Pro [K14232]
  CJA_4117: tRNA-Pro [K14232]
  CJA_3902: tRNA-Ser [K14233]
  CJA_3917: tRNA-Ser [K14233]
  CJA_3919: tRNA-Ser [K14233]
  CJA_3865: tRNA-Thr [K14234]
  CJA_3868: tRNA-Thr [K14234]
  CJA_3870: tRNA-Trp [K14235]
  CJA_3866: tRNA-Tyr [K14236]
  CJA_3922: tRNA-Val [K14237]
  CJA_3931: tRNA-Val [K14237]
  CJA_3945: tRNA-Val [K14237]
